Organism: Anthoceros agrestis
Source: MapMan bin assignment (PLAZA 5.0)

Genes assigned to this bin (1):
- AagrBONN_evm.TU.Sc2ySwM_228.256

MapMan bin: Cell cycle organisation > mitosis and meiosis > meiotic recombination > meiotic crossover > class I interference-sensitive crossover pathway > double Holliday junction resolving protein (MLH3)
Identifier: 13.3.5.5.1.6
Parent bin: Cell cycle organisation > mitosis and meiosis > meiotic recombination > meiotic crossover > class I interference-sensitive crossover pathway
